Organism: Pseudohongiella acticola. Proteins placed by automatic annotation (unreviewed entries).

Sub-pathway: AMP from IMP
Step 1 of 2: adenylosuccinate synthase (EC 6.3.4.4). Genes: purA (PHACT_11715, A0A1E8CNV5)
  IMP + L-aspartate + GTP = N(6)-(1,2-dicarboxyethyl)-AMP + GDP + phosphate + 2 H(+) [RHEA:15753]
Step 2 of 2: adenylosuccinate lyase (EC 4.3.2.2). Genes: PHACT_01280 (A0A1E8CHU7)
  (2S)-2-[5-amino-1-(5-phospho-beta-D-ribosyl)imidazole-4-carboxamido]succinate = 5-amino-1-(5-phospho-beta-D-ribosyl)imidazole-4-carboxamide + fumarate [RHEA:23920]
  N(6)-(1,2-dicarboxyethyl)-AMP = fumarate + AMP [RHEA:16853]

Pathway: AMP biosynthesis via de novo pathway (purine metabolism) in Pseudohongiella acticola.
